A KEGG organism pathway
Organism: Natranaeroarchaeum sulfidigenes (Prokaryotes > Archaea > Methanobacteriota > Natranaeroarchaeum)
Projected from a reference pathway through KEGG orthologs, so not all of it need apply to this organism.

Reactions
  3-Oxo-OPC8-CoA => OPC6-CoA. OPC6-CoA + Acetyl-CoA <=> CoA + 3-Oxo-OPC8-CoA (R07891, EC 2.3.1.16). Catalysed by acetyl-CoA acyltransferase: paaJ2 (AArcS_0916), paaJ4 (AArcS_2507).
  3-Oxo-OPC6-CoA => OPC4-CoA. OPC4-CoA + Acetyl-CoA <=> CoA + 3-Oxo-OPC6-CoA (R07895, EC 2.3.1.16). Catalysed by acetyl-CoA acyltransferase: paaJ2, paaJ4.
  3-Oxo-OPC4-CoA => (+)-7-Isojasmonic acid CoA. (+)-7-Isojasmonic acid CoA + Acetyl-CoA <=> CoA + 3-Oxo-OPC4-CoA (R07899, EC 2.3.1.16). Catalysed by acetyl-CoA acyltransferase: paaJ2, paaJ4.

Name of this pathway: alpha-Linolenic acid metabolism - Natranaeroarchaeum sulfidigenes
KEGG pathway hara00592
Class: Metabolism > Lipid metabolism
